Regulon: Lj2g3v0856580 targets (part 2 of 2)
Species: Lotus japonicus
Database: PlantRegMap
Method: promoter scan with the factor's binding motif, no further support

Genes with the motif in their promoter, continued:
Lj1g3v2063100, Lj0g3v0057409, Lj3g3v0515100, Lj1g3v4528490, Lj0g3v0267039, Lj3g3v0966530, Lj1g3v4579100, Lj1g3v4753250, Lj1g3v1169740, Lj2g3v0136350, Lj4g3v1634180, Lj0g3v0192589, Lj4g3v0911390, Lj3g3v3776610, Lj2g3v0483900, Lj1g3v3847460, Lj0g3v0214579, Lj4g3v2526040, Lj0g3v0084359, Lj0g3v0033089, Lj1g3v1091160, Lj1g3v2659310, Lj5g3v0290620, Lj5g3v0526330, Lj1g3v3891910,
Lj5g3v0615790, Lj3g3v3337630, Lj1g3v1931350, Lj0g3v0032369, Lj0g3v0020709, Lj0g3v0093399, Lj4g3v0120330, Lj1g3v0450100, Lj3g3v1876270, Lj3g3v3213230, Lj6g3v1586670, Lj1g3v2301880, Lj0g3v0021869, Lj3g3v3375990, Lj4g3v0877640, Lj1g3v4288920, Lj3g3v1112950, Lj5g3v1865710, Lj0g3v0117499, Lj0g3v0004699, Lj0g3v0179469, Lj5g3v0308370, Lj0g3v0090529, Lj3g3v0630350, Lj1g3v5010650,
Lj5g3v1697680, Lj6g3v1983300, Lj5g3v1696820, Lj2g3v1880830, Lj0g3v0042789, Lj3g3v1378000, Lj3g3v2906190, Lj0g3v0007719, Lj2g3v1985360, Lj0g3v0248349, Lj0g3v0217649, Lj2g3v0308660, Lj0g3v0060429, Lj0g3v0002889, Lj1g3v0411360, Lj0g3v0085109, Lj0g3v0170879, Lj1g3v2776590, Lj0g3v0000229, Lj5g3v0529170, Lj4g3v1090530, Lj0g3v0008259, Lj1g3v2580740, Lj1g3v0898690, Lj0g3v0226029,
Lj0g3v0107349, Lj5g3v1131830, Lj2g3v0561180, Lj0g3v0139359, Lj1g3v0003110, Lj3g3v0950750, Lj5g3v0855870, Lj1g3v3404270, Lj0g3v0002549, Lj5g3v2058600, Lj0g3v0122359, Lj0g3v0016789, Lj0g3v0153689, Lj0g3v0274489, Lj0g3v0102679, Lj0g3v0194869, Lj3g3v0309030, Lj5g3v1913730, Lj0g3v0117739, Lj0g3v0077929, Lj1g3v0415060, Lj0g3v0284199, Lj3g3v1297180, Lj5g3v0294900, Lj3g3v0420560,
Lj3g3v0428690, Lj0g3v0218679, Lj1g3v2446030, Lj6g3v0156030, Lj2g3v2001410, Lj0g3v0201129, Lj2g3v0025890, Lj6g3v0523920, Lj0g3v0048269, Lj1g3v1560130, Lj0g3v0225249, Lj4g3v1332980, Lj2g3v1902120, Lj3g3v0464890, Lj2g3v3022790, Lj4g3v1388930, Lj6g3v2056780, Lj3g3v0478070, Lj0g3v0069689, Lj0g3v0183739, Lj1g3v3593840, Lj0g3v0273499, Lj0g3v0172599, Lj3g3v1393790, Lj5g3v1206520,
Lj1g3v0415770, Lj0g3v0135139, Lj1g3v3023790, Lj0g3v0104189, Lj0g3v0010199, Lj0g3v0075719, Lj0g3v0124799, Lj3g3v2330760, Lj1g3v1079250, Lj1g3v3932480, Lj0g3v0174649, Lj1g3v0672350, Lj0g3v0040699, Lj0g3v0286649, Lj0g3v0037979, Lj0g3v0109839, Lj0g3v0024799, Lj0g3v0092039, Lj0g3v0023269, Lj0g3v0210809, Lj1g3v4192290, Lj1g3v1290440, Lj0g3v0245149, Lj1g3v2611460, Lj2g3v2807710,
Lj6g3v0437230, Lj0g3v0055279, Lj6g3v0057930, Lj6g3v0169280, Lj1g3v0411320, Lj2g3v0522190, Lj3g3v2318250, Lj0g3v0240959, Lj0g3v0187579, Lj0g3v0116709, Lj0g3v0217169, Lj4g3v0473170, Lj3g3v1956730, Lj6g3v1357540, Lj1g3v2124880, Lj0g3v0179769, Lj0g3v0168169, Lj0g3v0035549, Lj4g3v0147770, Lj4g3v1037680, Lj6g3v2287360, Lj5g3v1602440, Lj1g3v0095150, Lj4g3v0335760, Lj5g3v0526400,
Lj0g3v0064959, Lj0g3v0199479, Lj4g3v2140140, Lj1g3v0811890, Lj1g3v2035070, Lj3g3v0965660, Lj2g3v3163980, Lj0g3v0241659, Lj6g3v1392500, Lj1g3v0330940, Lj5g3v1208310, Lj3g3v3200830, Lj0g3v0179039, Lj3g3v2693010, Lj0g3v0099799, Lj2g3v2000330, Lj4g3v0151610, Lj4g3v1635380, Lj0g3v0197349, Lj5g3v0870840, Lj5g3v1130690, Lj0g3v0122119, Lj1g3v0874210, Lj1g3v2941870, Lj3g3v0338980,
Lj2g3v3337180, Lj2g3v2377020, Lj1g3v4059190, Lj6g3v1776640, Lj4g3v0770840, Lj1g3v1276990, Lj5g3v1939440, Lj0g3v0235629, Lj0g3v0017299, Lj1g3v3904380, Lj1g3v4763550, Lj3g3v2532260, Lj0g3v0271889, Lj0g3v0130389, Lj6g3v1093290, Lj0g3v0245159, Lj0g3v0016939, Lj2g3v0813150, Lj0g3v0078879, Lj6g3v1078570, Lj3g3v2210440, Lj4g3v1130570, Lj1g3v0640810, Lj2g3v0438870, Lj4g3v2573960,
Lj4g3v1154480, Lj0g3v0284619, Lj3g3v2484070, Lj0g3v0026889, Lj0g3v0196249, Lj2g3v2985980, Lj0g3v0274969, Lj4g3v2581420, Lj0g3v0070199, Lj6g3v0521760, Lj1g3v0244710, Lj0g3v0208099, Lj0g3v0158409, Lj0g3v0172449, Lj0g3v0004969, Lj6g3v2019790, Lj3g3v1665810, Lj4g3v0669810, Lj0g3v0014689, Lj3g3v2693170, Lj3g3v3678750, Lj3g3v2388750, Lj0g3v0166149, Lj0g3v0111759, Lj0g3v0098169,
Lj5g3v1014970, Lj3g3v1528110, Lj0g3v0102689, Lj4g3v1388430, Lj0g3v0210059, Lj0g3v0099059, Lj1g3v4241140, Lj0g3v0268529, Lj0g3v0236219, Lj6g3v1691350, Lj2g3v1801880, Lj4g3v1635390, Lj5g3v0585480, Lj2g3v0714990, Lj1g3v3405580, Lj0g3v0104209, Lj3g3v2575520, Lj3g3v0423930, Lj5g3v0962550, Lj0g3v0113429, Lj4g3v0484880, Lj5g3v0627070, Lj6g3v0857930, Lj5g3v0875350, Lj4g3v1331710,
Lj0g3v0105389, Lj4g3v2215150, Lj0g3v0142559, Lj4g3v1313780, Lj3g3v1049010, Lj0g3v0193159, Lj5g3v0841040, Lj3g3v1772930, Lj1g3v2296390, Lj0g3v0058609, Lj2g3v1985210, Lj3g3v0488260, Lj2g3v0766390, Lj3g3v2317970, Lj4g3v1427530, Lj0g3v0015439, Lj0g3v0189539, Lj1g3v4804130, Lj0g3v0159449, Lj4g3v1303730, Lj0g3v0225559, Lj5g3v0670580, Lj2g3v1877660, Lj5g3v1412970, Lj0g3v0047659,
Lj1g3v2535000, Lj4g3v2121690, Lj6g3v2274950, Lj0g3v0236209, Lj6g3v0925810, Lj4g3v0450600, Lj0g3v0026869, Lj5g3v1359450, Lj2g3v0621050, Lj4g3v0484350, Lj3g3v0965420, Lj0g3v0247149, Lj6g3v2171770, Lj6g3v0927000, Lj4g3v1152950, Lj1g3v3182250, Lj6g3v1709480, Lj3g3v1074920, Lj4g3v1085090, Lj0g3v0103049, Lj0g3v0059969, Lj0g3v0226009, Lj0g3v0037209, Lj1g3v0410090, Lj4g3v0486130,
Lj2g3v1550610, Lj0g3v0150079, Lj1g3v3407630, Lj5g3v0196920, Lj0g3v0264159, Lj1g3v3438840, Lj5g3v0525250, Lj2g3v0918380, Lj2g3v3281270, Lj0g3v0032549, Lj5g3v0875650, Lj0g3v0099299, Lj3g3v3363510, Lj0g3v0240309, Lj1g3v0395890, Lj5g3v0123230, Lj0g3v0094369, Lj3g3v2921050, Lj2g3v0777320, Lj0g3v0013489, Lj4g3v0412620, Lj0g3v0190979, Lj0g3v0231169, Lj2g3v1326360, Lj6g3v1162880,
Lj4g3v1539390, Lj3g3v1832020, Lj1g3v1582530, Lj4g3v0654140, Lj3g3v3056690, Lj0g3v0148149, Lj4g3v0096280, Lj4g3v0119850, Lj0g3v0177189, Lj1g3v2809420, Lj0g3v0201069, Lj3g3v0797560, Lj3g3v1527590, Lj0g3v0243739, Lj0g3v0225319, Lj5g3v0529250, Lj1g3v2611570, Lj0g3v0086019, Lj5g3v0615750, Lj1g3v3316260, Lj0g3v0257319, Lj0g3v0238319, Lj0g3v0113869, Lj1g3v0672200, Lj0g3v0177319,
Lj2g3v1404810, Lj1g3v2036340, Lj3g3v1517550, Lj3g3v1933030, Lj4g3v0758060, Lj6g3v0727900, Lj0g3v0064509, Lj1g3v4276570, Lj4g3v0281020, Lj4g3v2265120, Lj0g3v0092059, Lj3g3v2443200, Lj1g3v2140840, Lj4g3v2172820, Lj1g3v3441310, Lj0g3v0055139, Lj4g3v0758180, Lj0g3v0215049, Lj0g3v0213959, Lj1g3v1038370, Lj0g3v0061279, Lj0g3v0080509, Lj5g3v2043950, Lj0g3v0067129, Lj1g3v4831820,
Lj1g3v1169720, Lj0g3v0083149, Lj0g3v0159119, Lj4g3v1248000, Lj2g3v1034420, Lj5g3v1014950, Lj0g3v0069049, Lj4g3v0877630, Lj4g3v1479290, Lj4g3v1151860, Lj1g3v0984140, Lj4g3v1599240, Lj0g3v0120759, Lj0g3v0016479, Lj0g3v0201419, Lj5g3v1815210, Lj4g3v0244060, Lj0g3v0194469, Lj2g3v1155440, Lj0g3v0169469, Lj0g3v0151559, Lj3g3v1403880, Lj2g3v2659320, Lj3g3v2210340, Lj2g3v0635560,
Lj3g3v3337550, Lj0g3v0208719, Lj5g3v0890620, Lj0g3v0174989, Lj6g3v1048960, Lj6g3v1077620, Lj5g3v0089490, Lj5g3v1129640, Lj0g3v0235079, Lj4g3v0630860, Lj2g3v0146570, Lj6g3v0819000, Lj2g3v3058560, Lj4g3v2618230, Lj0g3v0099789, Lj3g3v3056830, Lj4g3v0867470, Lj5g3v0465990, Lj0g3v0077759, Lj3g3v0755140, Lj1g3v1785760, Lj6g3v1694970, Lj0g3v0185219, Lj0g3v0266139, Lj4g3v2270870,
Lj3g3v2735100, Lj0g3v0126489, Lj3g3v3690090, Lj5g3v0109880, Lj0g3v0231279, Lj0g3v0023099, Lj0g3v0023319, Lj0g3v0065419, Lj0g3v0022239, Lj4g3v0340810, Lj4g3v0072320, Lj3g3v3363490, Lj0g3v0142259, Lj1g3v2140800, Lj6g3v0922040, Lj2g3v1647930, Lj0g3v0088469, Lj4g3v2020430, Lj1g3v3609560, Lj0g3v0168569, Lj5g3v0615340, Lj4g3v1388440, Lj0g3v0151749, Lj1g3v3833960, Lj0g3v0060299,
Lj3g3v0478030, Lj0g3v0269999, Lj0g3v0060499, Lj0g3v0217489, Lj0g3v0193969, Lj0g3v0115569, Lj0g3v0011549, Lj1g3v3891970, Lj0g3v0239639, Lj0g3v0242849, Lj4g3v2963440, Lj0g3v0068819, Lj2g3v1985350, Lj0g3v0015949, Lj2g3v1985260, Lj0g3v0172729, Lj5g3v1737150, Lj6g3v2274870, Lj6g3v1249620, Lj6g3v2218430, Lj3g3v1113170, Lj0g3v0070899, Lj3g3v0755100, Lj5g3v2045530, Lj3g3v3617740,
Lj4g3v1635460, Lj0g3v0226279, Lj4g3v1034230, Lj2g3v1022250, Lj6g3v1008120, Lj0g3v0155549, Lj4g3v1880330, Lj0g3v0285269, Lj3g3v2085930, Lj1g3v2980330, Lj0g3v0069999, Lj1g3v4931100, Lj1g3v4864310, Lj0g3v0120839, Lj1g3v2924190, Lj2g3v2876150, Lj0g3v0144229, Lj4g3v2692350, Lj0g3v0244329, Lj2g3v0484930, Lj1g3v0526500, Lj6g3v1038780, Lj5g3v0409290, Lj0g3v0275159, Lj5g3v1201270,
Lj6g3v0925900, Lj0g3v0106309, Lj5g3v0403740, Lj2g3v2537500, Lj3g3v3056610, Lj0g3v0188759, Lj3g3v3236500, Lj0g3v0158309, Lj3g3v0429020, Lj4g3v2215350, Lj2g3v2877190, Lj5g3v1129570, Lj5g3v1700490, Lj2g3v1403800, Lj4g3v0654150, Lj0g3v0122209, Lj1g3v2195310, Lj3g3v2737390, Lj0g3v0200919, Lj6g3v1162930, Lj1g3v1386870, Lj0g3v0002129, Lj4g3v2177100, Lj4g3v1107690, Lj3g3v0290230,
Lj1g3v2953470, Lj0g3v0058629, Lj6g3v0925630, Lj2g3v1349280, Lj6g3v2287380, Lj5g3v1957020, Lj1g3v3343970, Lj3g3v0938070, Lj2g3v0919470, Lj6g3v1722690, Lj0g3v0283959, Lj0g3v0120359, Lj0g3v0194779, Lj3g3v1353730, Lj3g3v3281620, Lj1g3v2082100, Lj3g3v3557170, Lj0g3v0193859, Lj2g3v0440410, Lj1g3v3690310, Lj0g3v0253189, Lj4g3v2295560, Lj3g3v1953320, Lj4g3v1329680, Lj0g3v0145519,
Lj4g3v0473090, Lj1g3v1316890, Lj6g3v1901400, Lj1g3v2099350, Lj5g3v0405020, Lj0g3v0002679, Lj3g3v0424010, Lj0g3v0096979, Lj0g3v0185719, Lj2g3v0044810, Lj5g3v0122080, Lj0g3v0024039, Lj3g3v2484060, Lj2g3v0360240, Lj2g3v1068940, Lj1g3v3943610, Lj1g3v0244500, Lj0g3v0103349, Lj5g3v1452340, Lj3g3v1472530, Lj1g3v4081820, Lj1g3v4885850, Lj0g3v0124859, Lj4g3v0485410, Lj1g3v1148650,
Lj0g3v0023369, Lj3g3v1642010, Lj0g3v0284119, Lj0g3v0280479, Lj0g3v0136829, Lj0g3v0061429, Lj6g3v1618350, Lj0g3v0085639, Lj0g3v0016339, Lj2g3v1296280, Lj2g3v1034670.2, Lj0g3v0162059, Lj1g3v0116410, Lj4g3v1658730, Lj2g3v1802020, Lj4g3v1330400, Lj0g3v0180829, Lj1g3v4551320, Lj4g3v1880800, Lj4g3v1223830, Lj0g3v0113609, Lj4g3v0450110, Lj0g3v0235059, Lj0g3v0061399, Lj2g3v1254040,
Lj2g3v1499240, Lj0g3v0148209, Lj4g3v1881000, Lj4g3v1561580, Lj1g3v2512640, Lj4g3v0423110, Lj5g3v0963060, Lj0g3v0169719, Lj1g3v2536130, Lj3g3v3513410, Lj5g3v2113580, Lj0g3v0141489, Lj0g3v0112999, Lj0g3v0083729, Lj6g3v1491450, Lj6g3v0819120, Lj1g3v0411480, Lj2g3v1984990, Lj4g3v3042700, Lj3g3v1128880, Lj5g3v0817590, Lj3g3v2984990, Lj1g3v5062500, Lj0g3v0217199, Lj2g3v0635460,
Lj1g3v2264950, Lj4g3v1880580, Lj0g3v0042269, Lj1g3v2581110, Lj0g3v0116119, Lj1g3v1207750, Lj5g3v1811580, Lj0g3v0007509, Lj4g3v2575010, Lj5g3v1498300, Lj0g3v0198989, Lj2g3v2183280, Lj0g3v0261829, Lj0g3v0012359, Lj0g3v0021349, Lj4g3v0879120, Lj0g3v0270039, Lj0g3v0080459, Lj1g3v4419880, Lj2g3v0392960, Lj0g3v0195669, Lj2g3v1389040, Lj2g3v1984750, Lj0g3v0120809, Lj5g3v2182130,
Lj0g3v0175589, Lj4g3v2882010, Lj0g3v0074489, Lj1g3v0112640, Lj5g3v0868260, Lj0g3v0106029, Lj3g3v2320710, Lj1g3v3063940, Lj4g3v1303740, Lj0g3v0188129, Lj2g3v0777240, Lj3g3v2286550, Lj3g3v3430220, Lj4g3v2963460, Lj1g3v1358990, Lj0g3v0112899, Lj0g3v0276529, Lj2g3v2856070, Lj3g3v1571340, Lj3g3v1605080, Lj1g3v3218000, Lj4g3v3114590, Lj0g3v0072389, Lj2g3v0636410, Lj3g3v0000030,
Lj2g3v0632080, Lj0g3v0172399, Lj3g3v3678710, Lj1g3v0705360, Lj1g3v0452270, Lj4g3v1286080, Lj1g3v0095340, Lj2g3v1968200, Lj6g3v0776080, Lj0g3v0113699, Lj0g3v0287699, Lj2g3v3317700, Lj3g3v1339040, Lj6g3v0411660, Lj2g3v0633870, Lj0g3v0045699, Lj3g3v1642020, Lj1g3v0116480, Lj3g3v1128980, Lj3g3v0323230, Lj3g3v1011070, Lj6g3v0523830, Lj0g3v0212289, Lj2g3v3072940, Lj4g3v1586950,
Lj1g3v1039390, Lj3g3v1933100, Lj0g3v0016349, Lj1g3v0705320, Lj5g3v1955840, Lj1g3v4139610, Lj0g3v0110629, Lj4g3v0385880, Lj5g3v0875640, Lj1g3v4435420, Lj0g3v0242549, Lj5g3v1873090, Lj0g3v0079569, Lj5g3v0348750, Lj2g3v0415210, Lj6g3v0898620, Lj2g3v0914150, Lj1g3v4382280, Lj1g3v0318710, Lj1g3v3907770, Lj4g3v0524590, Lj2g3v1576460, Lj3g3v3376350, Lj1g3v3353990, Lj0g3v0217299,
Lj1g3v0050960, Lj6g3v0405290, Lj3g3v3032110, Lj0g3v0081319, Lj0g3v0260099, Lj2g3v2843050, Lj0g3v0242639, Lj1g3v0569180, Lj1g3v2471260, Lj0g3v0074139, Lj6g3v1812140, Lj0g3v0060509, Lj1g3v3690010, Lj2g3v1455190, Lj1g3v1091120, Lj1g3v4081830, Lj0g3v0252089, Lj4g3v1335400, Lj4g3v0879200, Lj0g3v0251859, Lj0g3v0056449, Lj0g3v0039819, Lj5g3v2045080, Lj0g3v0271509, Lj0g3v0212909,
Lj5g3v0085160, Lj0g3v0134489, Lj0g3v0011529, Lj4g3v0985590, Lj1g3v2908520, Lj4g3v0484890, Lj1g3v4864240, Lj4g3v2268720, Lj1g3v1134010, Lj5g3v0612050, Lj1g3v2584520, Lj0g3v0261819, Lj1g3v4457730, Lj4g3v1287310, Lj4g3v3061530, Lj0g3v0075119, Lj3g3v3627890, Lj3g3v0819900, Lj2g3v1277690, Lj4g3v0448950, Lj0g3v0242469, Lj3g3v0424170, Lj6g3v1448670, Lj2g3v2572330, Lj1g3v1362050,
Lj0g3v0188649, Lj6g3v2259920, Lj4g3v1635210, Lj2g3v0981470, Lj2g3v3338950, Lj0g3v0248609, Lj4g3v2881980, Lj0g3v0263059, Lj2g3v0632550, Lj1g3v0605030, Lj4g3v2140230, Lj0g3v0093239, Lj5g3v1816260, Lj0g3v0276209, Lj2g3v0783700, Lj0g3v0257839, Lj6g3v1984560, Lj4g3v0462670, Lj0g3v0224649, Lj5g3v0670690, Lj2g3v1550490, Lj5g3v0509660, Lj1g3v0050950, Lj0g3v0225929, Lj1g3v3441330,
Lj3g3v0381700, Lj0g3v0095369, Lj3g3v0755130, Lj3g3v1378150, Lj4g3v0423160, Lj1g3v0270400, Lj4g3v2253480, Lj2g3v3188510, Lj1g3v3979310, Lj0g3v0159019, Lj1g3v4694370, Lj6g3v1018370, Lj0g3v0217189, Lj1g3v1091150, Lj0g3v0269449, Lj0g3v0112859, Lj0g3v0165959, Lj0g3v0194419, Lj4g3v0708660, Lj3g3v0338910, Lj0g3v0110949, Lj0g3v0220869, Lj2g3v1561950, Lj6g3v0469650, Lj0g3v0203459,
Lj0g3v0062969, Lj4g3v0654550, Lj2g3v1801900, Lj0g3v0196599, Lj5g3v0890590, Lj4g3v0473230, Lj2g3v3058620, Lj5g3v0843440, Lj1g3v4895930, Lj4g3v0109540, Lj5g3v1131800, Lj4g3v2293380, Lj5g3v0403750, Lj0g3v0199849, Lj0g3v0118599, Lj0g3v0094619, Lj0g3v0284079, Lj6g3v0927330, Lj0g3v0128029, Lj5g3v1145130, Lj0g3v0207839, Lj5g3v0844490, Lj2g3v1349150, Lj0g3v0139549, Lj1g3v2658230,
Lj1g3v3835810, Lj0g3v0194859, Lj3g3v3338450, Lj5g3v0035630, Lj1g3v3892260, Lj0g3v0023589, Lj0g3v0181709, Lj1g3v2153420, Lj6g3v2192090, Lj0g3v0264009, Lj0g3v0080499, Lj3g3v2921110, Lj2g3v0276680, Lj3g3v2386570, Lj4g3v0668150, Lj0g3v0271539, Lj4g3v3115030, Lj0g3v0163599, Lj0g3v0016449, Lj0g3v0002759, Lj3g3v2027420, Lj4g3v2215160, Lj0g3v0280509, Lj3g3v0797490, Lj6g3v1093400,
Lj6g3v1372040, Lj5g3v0526540, Lj0g3v0228219, Lj0g3v0041569, Lj1g3v2809410, Lj3g3v2315310, Lj6g3v2192220, Lj4g3v1881390, Lj0g3v0190139, Lj0g3v0248999, Lj0g3v0056489, Lj4g3v1333540, Lj0g3v0261969, Lj0g3v0242619, Lj3g3v0755080, Lj2g3v0483890, Lj1g3v0605150, Lj1g3v0385590, Lj1g3v3194570, Lj2g3v0276750, Lj6g3v0575010, Lj5g3v0108470, Lj0g3v0245329, Lj0g3v0239889, Lj2g3v1277800,
Lj1g3v3597270, Lj1g3v4554580, Lj2g3v0690100, Lj6g3v0896560, Lj6g3v1589750, Lj1g3v3979380, Lj3g3v0305850, Lj0g3v0114759, Lj0g3v0063379, Lj0g3v0036219, Lj4g3v1287370, Lj1g3v1289290, Lj6g3v0896490, Lj1g3v3024040, Lj1g3v0841530, Lj3g3v1652310, Lj5g3v1118390, Lj2g3v1468340, Lj0g3v0189289, Lj0g3v0239669, Lj4g3v2020550, Lj2g3v3007460, Lj2g3v0039190, Lj1g3v0525420, Lj3g3v3527380,
Lj0g3v0218479, Lj0g3v0179079, Lj3g3v2723900, Lj6g3v1382230, Lj5g3v0921060, Lj0g3v0032659, Lj1g3v2143310, Lj3g3v1953330, Lj6g3v2130150, Lj5g3v0539650, Lj1g3v3329470, Lj5g3v0841190, Lj2g3v0704820, Lj1g3v4702990, Lj5g3v1927390, Lj0g3v0121679, Lj2g3v2377010, Lj6g3v0521560, Lj5g3v1955660, Lj5g3v0614630, Lj2g3v3019690, Lj1g3v4716210, Lj3g3v1541190, Lj3g3v2851180, Lj5g3v0407230,
Lj2g3v1034750, Lj2g3v2586670, Lj4g3v1881970, Lj3g3v2809250, Lj4g3v1152990, Lj6g3v1066020, Lj1g3v1604260, Lj5g3v2146940, Lj6g3v2017570, Lj0g3v0009319, Lj5g3v0308940, Lj2g3v1731300, Lj0g3v0266659, Lj3g3v1983400, Lj3g3v1487050, Lj4g3v2400680, Lj0g3v0227039, Lj0g3v0254329, Lj2g3v3058570, Lj0g3v0150479.2, Lj0g3v0277139, Lj4g3v1880460, Lj0g3v0243879, Lj0g3v0010329, Lj6g3v2116880,
Lj4g3v2845110, Lj3g3v0808830, Lj4g3v1329080, Lj0g3v0214609, Lj4g3v1440780, Lj5g3v1003600, Lj1g3v2940660, Lj5g3v0108630, Lj0g3v0288559, Lj0g3v0124989, Lj1g3v2124890, Lj1g3v2096170, Lj0g3v0186909, Lj0g3v0055159, Lj3g3v1665820, Lj6g3v1653290, Lj1g3v0362060, Lj0g3v0087379, Lj0g3v0226339, Lj4g3v2172780, Lj5g3v2045850, Lj3g3v2480960, Lj1g3v3542700, Lj0g3v0120009, Lj2g3v3021750,
Lj2g3v2878330, Lj5g3v0575460, Lj0g3v0213529, Lj1g3v4763540, Lj4g3v1773650, Lj0g3v0011269, Lj1g3v4450510, Lj0g3v0160149, Lj0g3v0050619, Lj0g3v0084239, Lj0g3v0020429, Lj2g3v1877690, Lj3g3v2563430, Lj3g3v3476800, Lj1g3v2839200, Lj0g3v0004169, Lj4g3v1896180, Lj5g3v1412770, Lj0g3v0248959, Lj5g3v1002020, Lj1g3v4690390, Lj6g3v1754510, Lj5g3v0089470, Lj0g3v0280039, Lj4g3v1107490,
Lj3g3v3690080, Lj4g3v0338250, Lj5g3v1699340, Lj1g3v1222440, Lj4g3v0244180, Lj1g3v1077850, Lj3g3v1428130, Lj3g3v1475660, Lj0g3v0012729, Lj0g3v0194839, Lj6g3v1126400, Lj5g3v1174300, Lj2g3v1200110, Lj0g3v0142709, Lj0g3v0215739, Lj5g3v1697840, Lj1g3v3904430, Lj0g3v0280519, Lj0g3v0002789, Lj6g3v0925750, Lj1g3v2126170, Lj0g3v0268909, Lj6g3v0216900, Lj4g3v2528100, Lj4g3v0072440,
Lj2g3v1389280, Lj0g3v0154669, Lj1g3v2581040, Lj5g3v0616290, Lj2g3v0440400, Lj2g3v1389170, Lj2g3v0812020, Lj3g3v1959020, Lj2g3v1828570, Lj1g3v2611330, Lj3g3v2861380, Lj2g3v2002890, Lj2g3v2223010, Lj0g3v0143369, Lj0g3v0138179, Lj5g3v0845600, Lj0g3v0229089, Lj5g3v0308770, Lj4g3v2371610, Lj0g3v0179159, Lj0g3v0275019, Lj4g3v2093640, Lj0g3v0202389, Lj5g3v0391450, Lj6g3v1882450,
Lj2g3v1014220, Lj5g3v0402710, Lj0g3v0137999, Lj6g3v1077140, Lj0g3v0020099, Lj0g3v0079029, Lj0g3v0081269, Lj5g3v1548720, Lj1g3v4753140, Lj1g3v0705220, Lj0g3v0013919, Lj5g3v1207950, Lj0g3v0076749, Lj4g3v1774690, Lj1g3v1112770, Lj0g3v0209789, Lj0g3v0023259, Lj4g3v1999870, Lj1g3v2807970, Lj3g3v2320620, Lj3g3v2928410, Lj0g3v0130669, Lj0g3v0111909, Lj0g3v0214829, Lj1g3v1034290,
Lj2g3v1196330, Lj6g3v2043190, Lj6g3v1491460, Lj0g3v0180659, Lj1g3v4578670, Lj0g3v0187649, Lj1g3v0318260, Lj2g3v0777310, Lj5g3v2183650, Lj0g3v0014639, Lj0g3v0098509, Lj0g3v0037879, Lj0g3v0145349, Lj0g3v0257529, Lj5g3v1601920, Lj6g3v1174050, Lj1g3v1376660, Lj2g3v1834010, Lj3g3v1403980, Lj0g3v0178979, Lj1g3v3932460, Lj0g3v0237179, Lj5g3v2288560, Lj0g3v0219139, Lj0g3v0026789,
Lj3g3v3240010.2, Lj0g3v0003089, Lj0g3v0185779, Lj1g3v0715620, Lj3g3v2993430, Lj3g3v2038880, Lj0g3v0105959, Lj0g3v0014669, Lj0g3v0194849, Lj0g3v0163719, Lj4g3v3095010, Lj6g3v1214010, Lj1g3v5062710, Lj3g3v1617190, Lj3g3v0755060, Lj0g3v0120319, Lj5g3v1602050, Lj3g3v3765520, Lj5g3v1749320, Lj0g3v0133739, Lj2g3v1200020, Lj0g3v0242779, Lj0g3v0071349, Lj0g3v0221549, Lj3g3v1297290,
Lj4g3v0409480, Lj4g3v3002350, Lj3g3v1113630, Lj2g3v1984640, Lj0g3v0145809, Lj0g3v0154839, Lj0g3v0103639, Lj0g3v0109569, Lj0g3v0037909, Lj3g3v1339030, Lj4g3v0473780, Lj4g3v0816840, Lj1g3v1785700, Lj2g3v1468010, Lj2g3v0438880, Lj1g3v3891860, Lj0g3v0281589, Lj2g3v3126730, Lj5g3v0391280, Lj0g3v0039329, Lj1g3v0579740, Lj5g3v2183660, Lj5g3v0310150, Lj3g3v1113590, Lj0g3v0171579,
Lj0g3v0282079, Lj4g3v1335580, Lj4g3v0877670, Lj5g3v2166100, Lj0g3v0205099, Lj0g3v0238509, Lj2g3v0777060, Lj2g3v0632530, Lj2g3v2103070, Lj2g3v0483910, Lj3g3v0680280, Lj5g3v0962950, Lj0g3v0234779, Lj5g3v0391170, Lj1g3v0652060, Lj0g3v0189839, Lj0g3v0227589, Lj4g3v2717000, Lj3g3v2037560, Lj0g3v0213589, Lj3g3v0612690, Lj0g3v0088459, Lj0g3v0238339, Lj0g3v0226139, Lj6g3v1249690,
Lj0g3v0005799, Lj5g3v1129540, Lj4g3v0423170, Lj4g3v1154320, Lj1g3v4931090, Lj0g3v0078829, Lj0g3v0276039, Lj0g3v0178409, Lj0g3v0055149, Lj1g3v3529490, Lj0g3v0235219, Lj1g3v1955070, Lj0g3v0043889, Lj3g3v0618090, Lj5g3v0626640, Lj5g3v1206530, Lj1g3v3328640, Lj3g3v1855630, Lj6g3v0920370, Lj0g3v0115129, Lj0g3v0054619, Lj0g3v0095589, Lj5g3v0878270, Lj4g3v2313650, Lj2g3v1984630,
Lj0g3v0175679, Lj0g3v0037889, Lj3g3v0950070, Lj3g3v3338460, Lj1g3v3765030, Lj3g3v1393760, Lj2g3v0319400, Lj6g3v1790930, Lj0g3v0138849, Lj0g3v0137309, Lj1g3v2953560, Lj0g3v0243669, Lj4g3v0070940, Lj4g3v0338110, Lj0g3v0191829, Lj2g3v2661490, Lj5g3v1131790, Lj4g3v2580380, Lj1g3v4515510, Lj0g3v0274379, Lj0g3v0133099, Lj0g3v0033069, Lj0g3v0284089, Lj5g3v0539850, Lj4g3v0450090,
Lj1g3v0112900, Lj0g3v0131569, Lj0g3v0269879, Lj1g3v0488860, Lj3g3v0755050, Lj4g3v1539380, Lj0g3v0157449, Lj6g3v1313040, Lj4g3v1330550, Lj1g3v2140770, Lj0g3v0278899, Lj5g3v2298250, Lj1g3v1222710, Lj1g3v3608370, Lj0g3v0258489, Lj1g3v3904400, Lj4g3v0768450, Lj0g3v0002669, Lj0g3v0213239, Lj0g3v0079909, Lj0g3v0237219, Lj0g3v0267399, Lj2g3v1468410, Lj3g3v0335680, Lj0g3v0209469,
Lj4g3v0280970, Lj0g3v0189249, Lj2g3v0604100.3, Lj5g3v2112080, Lj0g3v0231159, Lj0g3v0005479, Lj0g3v0177839, Lj3g3v1571330, Lj4g3v3115120, Lj3g3v0014450, Lj2g3v1468000, Lj0g3v0071119, Lj6g3v1465030, Lj1g3v4081810, Lj5g3v0626650, Lj0g3v0251949, Lj1g3v0095050, Lj0g3v0151019, Lj1g3v0318840, Lj3g3v2920810, Lj0g3v0210379, Lj0g3v0014349, Lj4g3v1399980, Lj0g3v0049379, Lj1g3v0246810,
Lj0g3v0181329, Lj0g3v0226349, Lj0g3v0023349, Lj0g3v0229289, Lj0g3v0035769, Lj0g3v0240509, Lj4g3v1286150, Lj4g3v1982170, Lj1g3v4752890, Lj0g3v0021409, Lj0g3v0124849, Lj0g3v0172429, Lj0g3v0254829, Lj1g3v3835740, Lj4g3v0423230, Lj2g3v0740640, Lj6g3v1513740, Lj2g3v0932650, Lj4g3v1683260, Lj0g3v0074239, Lj0g3v0243379, Lj5g3v0746930, Lj6g3v0450090, Lj0g3v0018929, Lj0g3v0118619,
Lj5g3v1097030, Lj6g3v2006620, Lj0g3v0086159, Lj1g3v0984470, Lj5g3v0875780, Lj1g3v0410100, Lj0g3v0134479, Lj0g3v0142779, Lj0g3v0249249, Lj5g3v1533400, Lj1g3v3904180, Lj2g3v1733420, Lj0g3v0170949, Lj3g3v2477610, Lj4g3v2106130, Lj0g3v0023079, Lj4g3v2580340, Lj6g3v1886550, Lj2g3v3072930, Lj3g3v0821050, Lj2g3v2001430, Lj3g3v2737480, Lj1g3v4931690, Lj2g3v3337500, Lj2g3v1728760,
Lj2g3v1647940, Lj3g3v0744780, Lj6g3v1880030, Lj5g3v1174390, Lj4g3v2406430, Lj0g3v0138049, Lj4g3v2313620, Lj3g3v1293370, Lj1g3v3975630, Lj6g3v1946330, Lj5g3v0528720, Lj2g3v1902100, Lj0g3v0117469, Lj0g3v0091229, Lj4g3v1332730, Lj6g3v1093280, Lj1g3v0246870, Lj0g3v0073379, Lj2g3v1080710, Lj2g3v1550480, Lj0g3v0105379, Lj3g3v1832040, Lj1g3v4779500, Lj0g3v0229519, Lj5g3v0962680,
Lj4g3v0288340, Lj4g3v1335370, Lj4g3v0669660, Lj2g3v1550300, Lj6g3v0327420, Lj5g3v1176760, Lj0g3v0254939, Lj0g3v0215589, Lj0g3v0273959, Lj6g3v1126280, Lj2g3v2352620, Lj0g3v0183559, Lj0g3v0100339, Lj5g3v1955590, Lj6g3v1915750, Lj0g3v0075219, Lj0g3v0231349, Lj1g3v4182270, Lj1g3v2035240, Lj4g3v0962290, Lj2g3v2485720, Lj0g3v0181589, Lj3g3v0938020, Lj5g3v2045290, Lj0g3v0009749,
Lj2g3v1646660, Lj2g3v1155580, Lj0g3v0015709, Lj1g3v0013250, Lj4g3v1331720, Lj0g3v0082229, Lj0g3v0001829, Lj5g3v2152670, Lj1g3v1955060, Lj0g3v0237069, Lj0g3v0018259, Lj3g3v3375730, Lj0g3v0163589, Lj2g3v0276610, Lj0g3v0249009, Lj6g3v1693370, Lj1g3v2580760, Lj2g3v2843060, Lj6g3v2006190, Lj0g3v0094679, Lj1g3v4694430, Lj5g3v1599630, Lj1g3v2068720, Lj5g3v2133720, Lj0g3v0050469,
Lj1g3v0450190, Lj0g3v0179379, Lj1g3v1526320
